L-tryptophan biosynthesis in Carnobacterium maltaromaticum LMA28

Class: Amino-acid biosynthesis. Proteins placed by automatic annotation (unreviewed entries).

Sub-pathway: L-tryptophan from chorismate
Step 2 of 5: anthranilate phosphoribosyltransferase (EC 2.4.2.18). Genes: trpD (BN424_1683, K8E459)
  N-(5-phospho-beta-D-ribosyl)anthranilate + diphosphate = 5-phospho-alpha-D-ribose 1-diphosphate + anthranilate [RHEA:11768]
Step 3 of 5: phosphoribosylanthranilate isomerase (EC 5.3.1.24). Genes: trpF (BN424_1681, K8E3Y3)
  N-(5-phospho-beta-D-ribosyl)anthranilate = 1-(2-carboxyphenylamino)-1-deoxy-D-ribulose 5-phosphate [RHEA:21540]
Step 4 of 5: indole-3-glycerol-phosphate synthase (EC 4.1.1.48). Genes: trpC (BN424_1682, K8EGY8)
  1-(2-carboxyphenylamino)-1-deoxy-D-ribulose 5-phosphate + H(+) = (1S,2R)-1-C-(indol-3-yl)glycerol 3-phosphate + CO2 + H2O [RHEA:23476]
Step 5 of 5: tryptophan synthase (EC 4.2.1.20). Genes: trpA (BN424_1679, K8E435), trpB (BN424_1680, K8ERC8)
  (1S,2R)-1-C-(indol-3-yl)glycerol 3-phosphate + L-serine = D-glyceraldehyde 3-phosphate + L-tryptophan + H2O [RHEA:10532]
